MapMan bin: Carbohydrate metabolism > trehalose metabolism
Species: Musa acuminata
Database: MapMan bin assignment (PLAZA 5.0)
Identifier: 3.3
Parent bin: Carbohydrate metabolism
Child terms with annotated genes: Carbohydrate metabolism > trehalose metabolism > trehalose-6-phosphate synthase (2); Carbohydrate metabolism > trehalose metabolism > trehalose-6-phosphate phosphatase (19); Carbohydrate metabolism > trehalose metabolism > trehalase (1)

Carbohydrate metabolism > trehalose metabolism > trehalose-6-phosphate synthase (2):
Ma06_g27850, Ma09_g05570

Carbohydrate metabolism > trehalose metabolism > trehalose-6-phosphate phosphatase (19):
Ma06_g32030, Ma04_g01750, Ma10_g19040, Ma02_g24020, Ma05_g22230, Ma10_g00040, Ma04_g20070, Ma04_g30680, Ma02_g16590, Ma04_g31170, Ma10_g24460, Ma06_g15770, Ma05_g19580, Ma02_g20460, Ma05_g15200, Ma03_g01550, Ma07_g11470, Ma05_g13480, Ma09_g12560

Carbohydrate metabolism > trehalose metabolism > trehalase (1):
Ma04_g31390
